Pyrroloquinoline quinone biosynthesis in Bradyrhizobium archetypum

Class: Cofactor biosynthesis. Proteins placed by automatic annotation (unreviewed entries).

Member: pyrroloquinoline-quinone synthase (EC 1.3.3.11). Genes: pqqC (HCN50_27680, A0A7Y4H9C8)
  6-(2-amino-2-carboxyethyl)-7,8-dioxo-1,2,3,4,7,8-hexahydroquinoline-2,4-dicarboxylate + 3 O2 = pyrroloquinoline quinone + 2 H2O2 + 2 H2O + H(+) [RHEA:10692]
Member: PqqA peptide cyclase (EC 1.21.98.4). Genes: pqqE (HCN50_27670, A0A7Y4H978)
  [PQQ precursor protein] + S-adenosyl-L-methionine = E-Y cross-linked-[PQQ precursor protein] + 5'-deoxyadenosine + L-methionine + H(+) [RHEA:56836]
Other members. Genes: pqqA (HCN50_06090, A0A7Y4H1W7), pqqB (HCN50_27685, A0A7Y4H985), pqqD (HCN50_27675, A0A7Y4H9V0), pqqA (HCN50_27690, A0A7Y4HA86), pqqA (HCN50_28115, A0A7Y4M506)
